Organism: Stigmatella aurantiaca DW43-1, genome GCF_000165485.1 (Myxococcota); 7 of 8 orthologous groups of one pathway present.

- Zwf, Glucose-6-phosphate dehydrogenase (COG0364; EC 1.1.1.49): STAUR_RS34640 (WP_013377623.1, 513 aa)
  D-glucose 6-phosphate + NADP(+) = 6-phospho-D-glucono-1,5-lactone + NADPH + H(+)
- Pgl, 6-phosphogluconolactonase (COG0363; EC 3.1.1.31): STAUR_RS06990 (WP_002611360.1, 245 aa), STAUR_RS34645 (WP_002614677.1, 222 aa)
  6-phospho-D-glucono-1,5-lactone + H2O = 6-phospho-D-gluconate + H(+)
- Gnd, 6-phosphogluconate dehydrogenase (COG0362; EC 1.1.1.44): STAUR_RS34650 (WP_013377624.1, 473 aa)
  6-phospho-D-gluconate + NADP(+) = D-ribulose 5-phosphate + CO2 + NADPH
- Rpe, Ribulose-5-phosphate 3-epimerase (COG0036; EC 5.1.3.1): STAUR_RS33735 (WP_002614259.1, 217 aa)
  D-ribulose 5-phosphate = D-xylulose 5-phosphate
- RpiB, Ribose 5-phosphate isomerase B (COG0698; EC 5.3.1.6): STAUR_RS02160 (WP_002614740.1, 160 aa), STAUR_RS27645 (WP_013376885.1, 147 aa)
  aldehydo-D-ribose 5-phosphate = D-ribulose 5-phosphate
- TktA, Transketolase (COG0021; EC 2.2.1.1): STAUR_RS02165 (WP_013374152.1, 684 aa)
  D-sedoheptulose 7-phosphate + D-glyceraldehyde 3-phosphate = aldehydo-D-ribose 5-phosphate + D-xylulose 5-phosphate
- TalB, Transaldolase (COG0176; EC 2.2.1.2): STAUR_RS32425 (WP_002610846.1, 220 aa), STAUR_RS34105 (WP_013377565.1, 351 aa)
  D-sedoheptulose 7-phosphate + D-glyceraldehyde 3-phosphate = D-erythrose 4-phosphate + beta-D-fructose 6-phosphate
Not found in this genome: RpiA (COG0120)

Pathway or system: Pentose phosphate pathway.
